Fatty acid elongation - Oryzias latipes (Japanese medaka)
KEGG pathway ola00062
Organism: Oryzias latipes (Japanese medaka) (Eukaryotes > Animals > Fishes > other Teleostei)
Genes are placed on KEGG's reference pathway by orthology. The organism may not use every step.
Class: Metabolism > Lipid metabolism

Fatty acid elongation in mitochondria (module M00085, complete in this genome)
1) Acyl-CoA + Acetyl-CoA => 3-Oxoacyl-CoA. Acyl-CoA + Acetyl-CoA <=> CoA + 3-Oxoacyl-CoA (R00391, EC 2.3.1.16). Catalysed by acetyl-CoA acyltransferase 2: acaa2 (101171672); acetyl-CoA acyltransferase: hadhb (101156136).
2) 3-Oxoacyl-CoA <=> (3S)-3-Hydroxyacyl-CoA. (3S)-3-Hydroxyacyl-CoA + NAD+ <=> 3-Oxoacyl-CoA + NADH + H+ (R01778, EC 1.1.1.211, 1.1.1.35). Catalysed by 3-hydroxyacyl-CoA dehydrogenase: hadh (101166688); enoyl-CoA hydratase / long-chain 3-hydroxyacyl-CoA dehydrogenase: hadhab (101155646).
3) (3S)-3-Hydroxyacyl-CoA <=> trans-2,3-Dehydroacyl-CoA. (3S)-3-Hydroxyacyl-CoA <=> trans-2,3-Dehydroacyl-CoA + H2O (R02685, EC 4.2.1.17). Catalysed by enoyl-CoA hydratase: echs1 (101170209); enoyl-CoA hydratase / long-chain 3-hydroxyacyl-CoA dehydrogenase: hadhab.
4) trans-2,3-Dehydroacyl-CoA => Acyl-CoA. Acyl-CoA + NADP+ <=> trans-2,3-Dehydroacyl-CoA + NADPH + H+ (R07162, EC 1.3.1.38). Catalysed by mitochondrial enoyl-[acyl-carrier protein] reductase / trans-2-enoyl-CoA reductase: mecr (101166333).
5) From the substrate of step 1: Butanoyl-CoA + Acetyl-CoA => 3-Oxohexanoyl-CoA. Acetyl-CoA + Butanoyl-CoA <=> CoA + 3-Oxohexanoyl-CoA (R01177, EC 2.3.1.16). Catalysed by acetyl-CoA acyltransferase 2: acaa2; acetyl-CoA acyltransferase: hadhb.
6) 3-Oxohexanoyl-CoA <=> (S)-Hydroxyhexanoyl-CoA. (S)-Hydroxyhexanoyl-CoA + NAD+ <=> 3-Oxohexanoyl-CoA + NADH + H+ (R04748, EC 1.1.1.211, 1.1.1.35). Catalysed by 3-hydroxyacyl-CoA dehydrogenase: hadh; enoyl-CoA hydratase / long-chain 3-hydroxyacyl-CoA dehydrogenase: hadhab.
7) (S)-Hydroxyhexanoyl-CoA <=> trans-Hex-2-enoyl-CoA. (S)-Hydroxyhexanoyl-CoA <=> trans-Hex-2-enoyl-CoA + H2O (R04749, EC 4.2.1.17). Catalysed by enoyl-CoA hydratase: echs1; enoyl-CoA hydratase / long-chain 3-hydroxyacyl-CoA dehydrogenase: hadhab.
8) trans-Hex-2-enoyl-CoA => Hexanoyl-CoA. trans-Hex-2-enoyl-CoA + NADPH + H+ <=> Hexanoyl-CoA + NADP+ (R06985, EC 1.3.1.38). Catalysed by mitochondrial enoyl-[acyl-carrier protein] reductase / trans-2-enoyl-CoA reductase: mecr.
9) Hexanoyl-CoA + Acetyl-CoA => 3-Oxooctanoyl-CoA. Hexanoyl-CoA + Acetyl-CoA <=> CoA + 3-Oxooctanoyl-CoA (R04747, EC 2.3.1.16). Catalysed by acetyl-CoA acyltransferase 2: acaa2; acetyl-CoA acyltransferase: hadhb.
10) 3-Oxooctanoyl-CoA <=> (S)-3-Hydroxyoctanoyl-CoA. (S)-3-Hydroxyoctanoyl-CoA + NAD+ <=> 3-Oxooctanoyl-CoA + NADH + H+ (R04745, EC 1.1.1.211, 1.1.1.35). Catalysed by 3-hydroxyacyl-CoA dehydrogenase: hadh; enoyl-CoA hydratase / long-chain 3-hydroxyacyl-CoA dehydrogenase: hadhab.
11) (S)-3-Hydroxyoctanoyl-CoA <=> trans-Oct-2-enoyl-CoA. (S)-3-Hydroxyoctanoyl-CoA <=> trans-Oct-2-enoyl-CoA + H2O (R04746, EC 4.2.1.17). Catalysed by enoyl-CoA hydratase: echs1; enoyl-CoA hydratase / long-chain 3-hydroxyacyl-CoA dehydrogenase: hadhab.
12) trans-Oct-2-enoyl-CoA => Octanoyl-CoA. Octanoyl-CoA + NADP+ <=> trans-Oct-2-enoyl-CoA + NADPH + H+ (R03776, EC 1.3.1.38). Catalysed by mitochondrial enoyl-[acyl-carrier protein] reductase / trans-2-enoyl-CoA reductase: mecr.
13) Octanoyl-CoA + Acetyl-CoA => 3-Oxodecanoyl-CoA. Octanoyl-CoA + Acetyl-CoA <=> CoA + 3-Oxodecanoyl-CoA (R03778, EC 2.3.1.16). Catalysed by acetyl-CoA acyltransferase 2: acaa2; acetyl-CoA acyltransferase: hadhb.
14) 3-Oxodecanoyl-CoA <=> (S)-Hydroxydecanoyl-CoA. (S)-Hydroxydecanoyl-CoA + NAD+ <=> 3-Oxodecanoyl-CoA + NADH + H+ (R04743, EC 1.1.1.211, 1.1.1.35). Catalysed by 3-hydroxyacyl-CoA dehydrogenase: hadh; enoyl-CoA hydratase / long-chain 3-hydroxyacyl-CoA dehydrogenase: hadhab.
15) (S)-Hydroxydecanoyl-CoA <=> trans-Dec-2-enoyl-CoA. (S)-Hydroxydecanoyl-CoA <=> trans-Dec-2-enoyl-CoA + H2O (R04744, EC 4.2.1.17). Catalysed by enoyl-CoA hydratase: echs1; enoyl-CoA hydratase / long-chain 3-hydroxyacyl-CoA dehydrogenase: hadhab.
16) trans-Dec-2-enoyl-CoA => Decanoyl-CoA. Decanoyl-CoA + NADP+ <=> trans-Dec-2-enoyl-CoA + NADPH + H+ (R04753, EC 1.3.1.38). Catalysed by mitochondrial enoyl-[acyl-carrier protein] reductase / trans-2-enoyl-CoA reductase: mecr.
17) Decanoyl-CoA + Acetyl-CoA => 3-Oxododecanoyl-CoA. Decanoyl-CoA + Acetyl-CoA <=> CoA + 3-Oxododecanoyl-CoA (R04742, EC 2.3.1.16). Catalysed by acetyl-CoA acyltransferase 2: acaa2; acetyl-CoA acyltransferase: hadhb.
18) 3-Oxododecanoyl-CoA <=> (S)-3-Hydroxydodecanoyl-CoA. (S)-3-Hydroxydodecanoyl-CoA + NAD+ <=> 3-Oxododecanoyl-CoA + NADH + H+ (R04741, EC 1.1.1.211, 1.1.1.35). Catalysed by 3-hydroxyacyl-CoA dehydrogenase: hadh; enoyl-CoA hydratase / long-chain 3-hydroxyacyl-CoA dehydrogenase: hadhab.
19) (S)-3-Hydroxydodecanoyl-CoA <=> 2-trans-Dodecenoyl-CoA. (S)-3-Hydroxydodecanoyl-CoA <=> 2-trans-Dodecenoyl-CoA + H2O (R04170, EC 4.2.1.17). Catalysed by enoyl-CoA hydratase: echs1; enoyl-CoA hydratase / long-chain 3-hydroxyacyl-CoA dehydrogenase: hadhab.
20) 2-trans-Dodecenoyl-CoA => Lauroyl-CoA. Lauroyl-CoA + NADP+ <=> 2-trans-Dodecenoyl-CoA + NADPH + H+ (R03856, EC 1.3.1.38). Catalysed by mitochondrial enoyl-[acyl-carrier protein] reductase / trans-2-enoyl-CoA reductase: mecr.
21) Lauroyl-CoA + Acetyl-CoA => 3-Oxotetradecanoyl-CoA. Lauroyl-CoA + Acetyl-CoA <=> CoA + 3-Oxotetradecanoyl-CoA (R03858, EC 2.3.1.16). Catalysed by acetyl-CoA acyltransferase 2: acaa2; acetyl-CoA acyltransferase: hadhb.
22) 3-Oxotetradecanoyl-CoA <=> (S)-3-Hydroxytetradecanoyl-CoA. (S)-3-Hydroxytetradecanoyl-CoA + NAD+ <=> 3-Oxotetradecanoyl-CoA + NADH (R04739, EC 1.1.1.211, 1.1.1.35). Catalysed by 3-hydroxyacyl-CoA dehydrogenase: hadh; enoyl-CoA hydratase / long-chain 3-hydroxyacyl-CoA dehydrogenase: hadhab.
23) (S)-3-Hydroxytetradecanoyl-CoA <=> trans-Tetradec-2-enoyl-CoA. (S)-3-Hydroxytetradecanoyl-CoA <=> trans-Tetradec-2-enoyl-CoA + H2O (R04740, EC 4.2.1.17). Catalysed by enoyl-CoA hydratase: echs1; enoyl-CoA hydratase / long-chain 3-hydroxyacyl-CoA dehydrogenase: hadhab.
24) trans-Tetradec-2-enoyl-CoA => Tetradecanoyl-CoA. Tetradecanoyl-CoA + NADP+ <=> trans-Tetradec-2-enoyl-CoA + NADPH + H+ (R03989, EC 1.3.1.38). Catalysed by mitochondrial enoyl-[acyl-carrier protein] reductase / trans-2-enoyl-CoA reductase: mecr.
25) Tetradecanoyl-CoA + Acetyl-CoA => 3-Oxopalmitoyl-CoA. Tetradecanoyl-CoA + Acetyl-CoA <=> CoA + 3-Oxopalmitoyl-CoA (R03991, EC 2.3.1.16). Catalysed by acetyl-CoA acyltransferase 2: acaa2; acetyl-CoA acyltransferase: hadhb.
26) 3-Oxopalmitoyl-CoA <=> (S)-3-Hydroxyhexadecanoyl-CoA. (S)-3-Hydroxyhexadecanoyl-CoA + NAD+ <=> 3-Oxopalmitoyl-CoA + NADH + H+ (R04737, EC 1.1.1.211, 1.1.1.35). Catalysed by 3-hydroxyacyl-CoA dehydrogenase: hadh; enoyl-CoA hydratase / long-chain 3-hydroxyacyl-CoA dehydrogenase: hadhab.
27) (S)-3-Hydroxyhexadecanoyl-CoA <=> trans-Hexadec-2-enoyl-CoA. (S)-3-Hydroxyhexadecanoyl-CoA <=> trans-Hexadec-2-enoyl-CoA + H2O (R04738, EC 4.2.1.17). Catalysed by enoyl-CoA hydratase: echs1; enoyl-CoA hydratase / long-chain 3-hydroxyacyl-CoA dehydrogenase: hadhab.
28) trans-Hexadec-2-enoyl-CoA => Palmitoyl-CoA. Palmitoyl-CoA + NADP+ <=> trans-Hexadec-2-enoyl-CoA + NADPH + H+ (R01278, EC 1.3.1.38). Catalysed by mitochondrial enoyl-[acyl-carrier protein] reductase / trans-2-enoyl-CoA reductase: mecr.

Further reactions
Palmitoyl-CoA => Hexadecanoic acid. Palmitoyl-CoA + H2O <=> CoA + Hexadecanoic acid (R01274, EC 3.1.2.2, 3.1.2.22). Catalysed by acyl-coenzyme A thioesterase 1/2/4: 105358390, 105356120, 101166497, 105357122, 110014434; palmitoyl-protein thioesterase: ppt1 (101166727), ppt2b (101159364), 101166391, 111948941, 101157806, 101158556, 101158051; acyl-coenzyme A thioesterase 7: acot7 (101167535).
Malonyl-CoA + Very-long-chain acyl-CoA => Very-long-chain 3-oxoacyl-CoA. Very-long-chain acyl-CoA + Malonyl-CoA <=> Very-long-chain 3-oxoacyl-CoA + CO2 + CoA (R10825, EC 2.3.1.199). Catalysed by elongation of very long chain fatty acids protein 6: 101172187, 101166505, elovl6 (101173129); elongation of very long chain fatty acids protein 5: elovl5 (101168981); elongation of very long chain fatty acids protein 1: elovl1b (101175390), elovl1a (101157810); elongation of very long chain fatty acids protein 4: elovl8b (101165545), elovl4a (101161285), elovl4b (101158407), elovl8a (101168572); elongation of very long chain fatty acids protein 7: elovl7a (101167544).
Very-long-chain 3-oxoacyl-CoA => Very-long-chain (3R)-3-hydroxyacyl-CoA. Very-long-chain (3R)-3-hydroxyacyl-CoA + NADP+ <=> Very-long-chain 3-oxoacyl-CoA + NADPH + H+ (R10826, EC 1.1.1.330). Catalysed by 17beta-estradiol 17-dehydrogenase / very-long-chain 3-oxoacyl-CoA reductase: hsd17b12b (101160884), hsd17b12a (101163971), hsd20b2 (101165994).
Very-long-chain (3R)-3-hydroxyacyl-CoA => Very-long-chain trans-2,3-dehydroacyl-CoA. Very-long-chain (3R)-3-hydroxyacyl-CoA <=> Very-long-chain trans-2,3-dehydroacyl-CoA + H2O (R10827, EC 4.2.1.134). Catalysed by very-long-chain (3R)-3-hydroxyacyl-CoA dehydratase: hacd3 (101163569), hacd4 (101172608), hacd2 (101174470), hacd1 (101162008), 101155409.
Very-long-chain trans-2,3-dehydroacyl-CoA => Long-chain acyl-CoA. Very-long-chain acyl-CoA + NADP+ <=> Very-long-chain trans-2,3-dehydroacyl-CoA + NADPH + H+ (R10828, EC 1.3.1.93). Catalysed by very-long-chain enoyl-CoA reductase: tecrb (101155407), tecrl2a (101171706), tecra (101163495).
Long-chain acyl-CoA => Long-chain fatty acid. Long-chain acyl-CoA + H2O <=> Long-chain fatty acid + CoA (R09450, EC 3.1.2.2). Catalysed by acyl-coenzyme A thioesterase 1/2/4: 105358390, 105356120, 101166497, 105357122, 110014434; acyl-coenzyme A thioesterase THEM4: them4 (101172604); acyl-coenzyme A thioesterase 7: acot7.

Compounds on the reference map, across all species
Acetyl-CoA; Acyl-CoA; Malonyl-CoA; Butanoyl-CoA; Palmitoyl-CoA; Fatty acid; Hexadecanoic acid; 3-Oxoacyl-CoA; 2,3-Dehydroacyl-CoA; Long-chain fatty acid; (3S)-3-Hydroxyacyl-CoA; trans-2,3-Dehydroacyl-CoA; Lauroyl-CoA; Octanoyl-CoA; Tetradecanoyl-CoA; Long-chain acyl-CoA; 2-trans-Dodecenoyl-CoA; (S)-3-Hydroxyhexadecanoyl-CoA; 3-Oxopalmitoyl-CoA; (S)-3-Hydroxytetradecanoyl-CoA; 3-Oxotetradecanoyl-CoA; (S)-3-Hydroxydodecanoyl-CoA; 3-Oxododecanoyl-CoA; (S)-Hydroxydecanoyl-CoA; 3-Oxodecanoyl-CoA; (S)-3-Hydroxyoctanoyl-CoA; 3-Oxooctanoyl-CoA; (S)-Hydroxyhexanoyl-CoA; 3-Oxohexanoyl-CoA; Hexanoyl-CoA; trans-Hex-2-enoyl-CoA; trans-Hexadec-2-enoyl-CoA; trans-Tetradec-2-enoyl-CoA; Decanoyl-CoA; trans-Dec-2-enoyl-CoA; trans-Oct-2-enoyl-CoA; Very-long-chain acyl-CoA; Very-long-chain 3-oxoacyl-CoA; Very-long-chain (3R)-3-hydroxyacyl-CoA; Very-long-chain trans-2,3-dehydroacyl-CoA

Modules complete in this genome
Fatty acid elongation in endoplasmic reticulum (M00415)
Fatty acid elongation in mitochondria (M00085)

Related pathways
Fatty acid degradation
